Organism: Physcomitrium patens
Source: MapMan bin assignment (MapMan 3, cosmoss V1.6)

Genes assigned to this bin (2):
- Pp1s104_75V6.1
- Pp1s89_150V6.1

MapMan bin: protein > synthesis > ribosomal protein > eukaryotic > 60S subunit > L39
Identifier: 29.2.1.2.2.39
Parent bin: protein > synthesis > ribosomal protein > eukaryotic > 60S subunit
